Protoheme biosynthesis in Pedobacter westerhofensis

Class: Porphyrin-containing compound metabolism. Proteins placed by automatic annotation (unreviewed entries).

Sub-pathway: protoheme from protoporphyrin-IX
Step 1 of 1: protoporphyrin ferrochelatase (EC 4.98.1.1); coproporphyrin ferrochelatase (EC 4.99.1.9). Genes: hemH (SAMN06265348_11025, A0A521F3W6)
  heme b + 2 H(+) = protoporphyrin IX + Fe(2+) [RHEA:22584]
  Fe-coproporphyrin III + 2 H(+) = coproporphyrin III + Fe(2+) [RHEA:49572]
